Cell cycle organisation > DNA replication > endoreduplication
Cenchrus purpureus, MapMan bin assignment (PLAZA 5.0)

Identifier: 13.2.6
Parent bin: Cell cycle organisation > DNA replication
Child terms with annotated genes: Cell cycle organisation > DNA replication > endoreduplication > somatic DNA topoisomerase VI complex (3)

Cell cycle organisation > DNA replication > endoreduplication > somatic DNA topoisomerase VI complex (3):
GWHGAORA027167, GWHGAORA008619, GWHGAORA055588
